Methionine biosynthesis in Cytophaga hutchinsonii ATCC 33406

Genome GCF_000014145.1 (Bacteroidota); 8 of 10 orthologous groups present.

- ThrA, Homoserine dehydrogenase (COG0460; EC 1.1.1.3): CHU_RS00370 (WP_011583483.1, 817 aa)
  (1) L-homoserine + NAD(+) = L-aspartate 4-semialdehyde + NADH + H(+). (2) L-homoserine + NADP(+) = L-aspartate 4-semialdehyde + NADPH + H(+)
- MetC, Cystathionine gamma-synthase (COG0626; EC 2.5.1.48): CHU_RS12845 (WP_011586001.1, 391 aa)
  O-succinyl-L-homoserine + L-cysteine = L,L-cystathionine + succinate + H(+)
- MET2, Homoserine O-acetyltransferase (COG2021; EC 2.3.1.31): CHU_RS00695 (WP_011583545.1, 338 aa)
  L-homoserine + acetyl-CoA = O-acetyl-L-homoserine + CoA
- MET17, O-acetylhomoserine sulfhydrylase (COG2873; EC 2.5.1.49): CHU_RS01415 (WP_011583681.1, 443 aa), CHU_RS08855 (WP_011585196.1, 390 aa)
  O-acetyl-L-homoserine + methanethiol = L-methionine + acetate + H(+)
- MetE, Methionine synthase II (cobalamin-independent) (COG0620; EC 2.1.1.14): CHU_RS16150 (WP_011586667.1, 775 aa)
  5-methyltetrahydropteroyltri-L-glutamate + L-homocysteine = tetrahydropteroyltri-L-glutamate + L-methionine
- MetH1, Methionine synthase I (cobalamin-dependent), methyltransferase domain (COG0646; EC 2.1.1.13): CHU_RS06975 (WP_011584819.1, 338 aa)
  (6S)-5-methyl-5,6,7,8-tetrahydrofolate + L-homocysteine = (6S)-5,6,7,8-tetrahydrofolate + L-methionine
- MetH2, Methionine synthase I, cobalamin-binding domain (COG1410; EC 2.1.1.13): CHU_RS06980 (WP_011584820.1, 897 aa)
  (6S)-5-methyl-5,6,7,8-tetrahydrofolate + L-homocysteine = (6S)-5,6,7,8-tetrahydrofolate + L-methionine
- MetK, S-adenosylmethionine synthetase (COG0192; EC 2.5.1.6): CHU_RS16530 (WP_011586743.1, 419 aa)
  L-methionine + ATP + H2O = S-adenosyl-L-methionine + phosphate + diphosphate
Not found in this genome: MetA (COG1897), MetK2 (COG1812)
